Organism: Alysiella crassa. Proteins placed by automatic annotation (unreviewed entries).

Sub-pathway: CoA from (R)-pantothenate
Step 1 of 5: pantothenate kinase (EC 2.7.1.33); biotin--[biotin carboxyl-carrier protein] ligase (EC 6.3.4.15). Genes: birA (NCTC10283_01765, A0A376BTP2)
  (R)-pantothenate + ATP = (R)-4'-phosphopantothenate + ADP + H(+) [RHEA:16373]
  biotin + L-lysyl-[protein] + ATP = N(6)-biotinyl-L-lysyl-[protein] + AMP + diphosphate + H(+) [RHEA:11756]
Step 3 of 5: phosphopantothenoylcysteine decarboxylase (EC 4.1.1.36); phosphopantothenate--cysteine ligase (CTP) (EC 6.3.2.5). Genes: coaBC (NCTC10283_01945, A0A376BTW4)
  N-[(R)-4-phosphopantothenoyl]-L-cysteine + H(+) = (R)-4'-phosphopantetheine + CO2 [RHEA:16793]
  (R)-4'-phosphopantothenate + L-cysteine + CTP = N-[(R)-4-phosphopantothenoyl]-L-cysteine + CMP + diphosphate + H(+) [RHEA:19397]
Step 4 of 5: pantetheine-phosphate adenylyltransferase (EC 2.7.7.3). Genes: coaD (NCTC10283_00734, A0A376BLH4)
  (R)-4'-phosphopantetheine + ATP + H(+) = 3'-dephospho-CoA + diphosphate [RHEA:19801]
Step 5 of 5: dephospho-CoA kinase (EC 2.7.1.24). Genes: coaE (NCTC10283_00051, A0A376BK27)
  3'-dephospho-CoA + ATP = ADP + CoA + H(+) [RHEA:18245]

Pathway: coenzyme A biosynthesis (cofactor biosynthesis) in Alysiella crassa.
